# Protein modification > phosphorylation > TKL protein kinase superfamily > RLCK-VII receptor-like protein kinase families > receptor-like protein kinase (RLCK-VIIa)

Organism: Selaginella moellendorffii
Source: MapMan bin assignment (PLAZA 5.0)

Genes assigned to this bin (6):
SMO358G0510, SMO165G0145, SMO145G0168, SMO118G0256, SMO174G0002, SMO358G0485

Identifier: 18.4.1.37.1
Parent bin: Protein modification > phosphorylation > TKL protein kinase superfamily > RLCK-VII receptor-like protein kinase families
